One subsystem of Path2Models BMID000000141627, a genome-scale metabolic model of Anopheles gambiae str. PEST: 1 reaction and 1 gene.
The model assigns no subsystems; reactions are grouped by the KEGG pathway of their KEGG reaction, so a group may be only a fragment of its pathway. Arrows are two-way because the pipeline did not curate directions.

- UDP-N-acetylmuramoyl-L-alanyl-D-glutamyl-6-carboxy-L-lysyl-D-alanyl-D-alanine + ditrans,octacis-undecaprenyl phosphate ⇌ N-acetylmuramoyl-L-alanyl-D-glutamyl-meso-2,6-diaminopimelyl-D-alanyl-D-alanine-diphosphoundecaprenol + UMP(2-) in the intracellular. UDP-N-acetylmuramoyl-L-alanyl-gamma-D-glutamyl-meso-2,6-diaminopimeloyl-D-alanyl-D-alanine:undecaprenyl-phosphate phospho-N-acetylmuramoyl-pentapeptide-transferase (EC 2.7.8.13), encoded by MetaCyc_GDCH_20893_MONOMER.

Subsystem: Peptidoglycan biosynthesis